Glycine cleavage in Mycobacterium ulcerans Agy99

Genome GCF_000013925.1 (Actinomycetota); 5 of 5 orthologous groups present.

- GcvP1, Glycine cleavage system protein P (pyridoxal-binding), N-terminal domain (COG0403; EC 1.4.4.2): MUL_RS15895 (WP_011740912.1, 945 aa)
- GcvP2, Glycine cleavage system protein P (pyridoxal-binding), C-terminal domain (COG1003; EC 1.4.4.2): MUL_RS15895 (WP_011740912.1, 945 aa)
- GcvT, Glycine cleavage system protein T (aminomethyltransferase) (COG0404; EC 2.1.2.10): MUL_RS18615 (WP_011741323.1, 367 aa)
- GcvH, Glycine cleavage system protein H (lipoate-binding) (COG0509): MUL_RS15870 (WP_011740907.1, 134 aa), MUL_RS25325 (WP_011742386.1, 134 aa)
- Lpd, Dihydrolipoyl dehydrogenase (COG1249; EC 1.8.1.4): MUL_RS02490 (WP_071498070.1, 494 aa), MUL_RS11700 (WP_011740226.1, 464 aa), MUL_RS13980 (WP_011740603.1, 470 aa), MUL_RS19185 (WP_011741417.1, 366 aa)
